Isopentenyl diphosphate biosynthesis via mevalonate pathway in Plenodomus lingam JN3

Class: Isoprenoid biosynthesis. Proteins placed by automatic annotation (unreviewed entries).

Sub-pathway: isopentenyl diphosphate from (R)-mevalonate
Step 1 of 3: mevalonate kinase (EC 2.7.1.36). Genes: LEMA_P065570.1 (E4ZGL1)
  (R)-mevalonate + ATP = (R)-5-phosphomevalonate + ADP + H(+) [RHEA:17065]
Step 2 of 3: phosphomevalonate kinase (EC 2.7.4.2). Genes: LEMA_P053110.1 (E4ZN02)
  (R)-5-phosphomevalonate + ATP = (R)-5-diphosphomevalonate + ADP [RHEA:16341]

Not placed at a step:
Member: adenine phosphoribosyltransferase (EC 2.4.2.7). Genes: LEMA_P021250.1 (E5ABF4)
  AMP + diphosphate = 5-phospho-alpha-D-ribose 1-diphosphate + adenine [RHEA:16609]
